# Carbon fixation in photosynthetic organisms - Streptococcus gallolyticus UCN34
KEGG pathway sga00710
Organism: Streptococcus gallolyticus UCN34 (Prokaryotes > Bacteria > Bacilli > Streptococcus)
Genes are placed on KEGG's reference pathway by orthology. The organism may not use every step.
Class: Metabolism > Energy metabolism

Reductive pentose phosphate cycle (Calvin cycle) (module M00165, partly present)
(1) CO2 + D-Ribulose 1,5-bisphosphate => 3-Phospho-D-glycerate. Reaction R00024. No gene is listed for this step.
(2) 3-Phospho-D-glycerate => 3-Phospho-D-glyceroyl phosphate. ATP + 3-Phospho-D-glycerate <=> ADP + 3-Phospho-D-glyceroyl phosphate (R01512, EC 2.7.2.3). Catalysed by phosphoglycerate kinase: pgk (GALLO_1995).
(3) 3-Phospho-D-glyceroyl phosphate => D-Glyceraldehyde 3-phosphate. D-Glyceraldehyde 3-phosphate + Orthophosphate + NAD+ <=> 3-Phospho-D-glyceroyl phosphate + NADH + H+ (R01061, EC 1.2.1.12). Catalysed by glyceraldehyde 3-phosphate dehydrogenase (phosphorylating): gap (GALLO_1996).
(4) D-Glyceraldehyde 3-phosphate <=> Glycerone phosphate (R01015, EC 5.3.1.1). Catalysed by triosephosphate isomerase (TIM): tpi (GALLO_1510).
(5) D-Glyceraldehyde 3-phosphate + Glycerone phosphate => D-Fructose 1,6-bisphosphate. D-Fructose 1,6-bisphosphate <=> Glycerone phosphate + D-Glyceraldehyde 3-phosphate (R01068, EC 4.1.2.13). Catalysed by fructose-bisphosphate aldolase, class II: fba (GALLO_0255).
(6) D-Fructose 1,6-bisphosphate => D-Fructose 6-phosphate. Reaction R00762. No gene is listed for this step.
(7) D-Fructose 6-phosphate + D-Glyceraldehyde 3-phosphate <=> D-Erythrose 4-phosphate + D-Xylulose 5-phosphate (R01067, EC 2.2.1.1). Catalysed by transketolase: tkt (GALLO_0400), tkt (GALLO_2111).
(8) D-Erythrose 4-phosphate + Glycerone phosphate => Sedoheptulose 1,7-bisphosphate. Sedoheptulose 1,7-bisphosphate <=> Glycerone phosphate + D-Erythrose 4-phosphate (R01829, EC 4.1.2.13). Catalysed by fructose-bisphosphate aldolase, class II: fba.
(9) From the product of step 7: D-Erythrose 4-phosphate + D-Fructose 6-phosphate => Sedoheptulose 7-phosphate + D-Glyceraldehyde 3-phosphate. Sedoheptulose 7-phosphate + D-Glyceraldehyde 3-phosphate <=> D-Erythrose 4-phosphate + D-Fructose 6-phosphate (R08575, EC 2.2.1.2). Catalysed by transaldolase: GALLO_0399, GALLO_2112.
(10) From the product of step 8: Sedoheptulose 1,7-bisphosphate => Sedoheptulose 7-phosphate. Reaction R01845. No gene is listed for this step.
(11) Sedoheptulose 7-phosphate + D-Glyceraldehyde 3-phosphate <=> D-Ribose 5-phosphate + D-Xylulose 5-phosphate (R01641, EC 2.2.1.1). Catalysed by transketolase: tkt.
(12) D-Ribose 5-phosphate <=> D-Ribulose 5-phosphate (R01056, EC 5.3.1.6). Catalysed by ribose 5-phosphate isomerase A: GALLO_0936.
(13) From the product of step 11: D-Xylulose 5-phosphate => D-Ribulose 5-phosphate. D-Ribulose 5-phosphate <=> D-Xylulose 5-phosphate (R01529, EC 5.1.3.1). Catalysed by ribulose-phosphate 3-epimerase: rpe (GALLO_2004).
(14) D-Ribulose 5-phosphate => D-Ribulose 1,5-bisphosphate. Reaction R01523. No gene is listed for this step.

C4-dicarboxylic acid cycle, phosphoenolpyruvate carboxykinase type (module M00170, partly present)
(1) Phosphoenolpyruvate => Oxaloacetate. Orthophosphate + Oxaloacetate <=> H2O + Phosphoenolpyruvate + CO2 (R00345, EC 4.1.1.31). Catalysed by phosphoenolpyruvate carboxylase: GALLO_1515.
(2) Oxaloacetate <=> L-Aspartate. Reaction R00355. No gene is listed for this step.
(3) L-Aspartate <=> Oxaloacetate. Reaction R00355. No gene is listed for this step.
(4) Oxaloacetate => Phosphoenolpyruvate. ATP + Oxaloacetate <=> ADP + Phosphoenolpyruvate + CO2 (R00341, EC 4.1.1.49). Catalysed by phosphoenolpyruvate carboxykinase (ATP): GALLO_0747.
